A KEGG organism pathway
Organism: Rhodopirellula sp. P2 (Prokaryotes > Bacteria > Planctomycetota > Rhodopirellula)
Genes are placed on KEGG's reference pathway by orthology. The organism may not use every step.
Only part of this genome's gene assignments is listed here.

[Genes]
- PSR62_15700: sialidase family protein [K01186; EC 3.2.1.18]
- PSR62_12215: alpha-L-fucosidase [K01206; EC 3.2.1.51]
- PSR62_20390: alpha-L-fucosidase [K01206; EC 3.2.1.51]
- PSR62_14150: family 20 glycosylhydrolase [K12373; EC 3.2.1.52]

The pathway described above: Lysosome - Rhodopirellula sp. P2
KEGG pathway rhoi04142
Class: Cellular Processes > Transport and catabolism
